Pentose and glucuronate interconversions in Ruegeria sp. (strain TM1040)
Subsystem of Path2Models BMID000000140659, a genome-scale metabolic model of Ruegeria sp. (strain TM1040). It holds 14 reactions and 21 genes.
The model assigns no subsystems; reactions are grouped by the KEGG pathway of their KEGG reaction, so a group may be only a fragment of its pathway. Arrows are two-way because the pipeline did not curate directions.

1. D-Ribulose-5-phosphate 3-epimerase (MNXR4653_i), EC 5.1.3.1
   D-xylulose 5-phosphate(2-) <=> D-ribulose 5-phosphate(2-)  (intracellular)
   Genes: TM1040_3710 or MetaCyc_GHCT_3783_MONOMER

2. ATP:3-dehydro-L-gulonate 6-phosphotransferase (MNXR165_i), EC 2.7.1.53
   H(+) + 3-dehydro-L-gulonate 6-phosphate + ADP <=> ATP + 3-dehydro-L-gulonate  (intracellular)
   Genes: TM1040_1194

3. beta-D-glucuronoside glucuronosohydrolase (MNXR59258_i), EC 3.2.1.31
   acceptor beta-D-glucuronoside + H2O <=> D-glucopyranuronate + a primary alcohol  (intracellular)
   Genes: TM1040_3871

4. D-glucuronate aldose-ketose-isomerase (MNXR2849_i), EC 5.3.1.12
   D-glucopyranuronate <=> D-fructuronate  (intracellular)
   Genes: TM1040_3865

5. D-Mannonate:NAD+ 5-oxidoreductase (MNXR3421_i), EC 1.1.1.57
   H(+) + NADH(2-) + D-fructuronate <=> D-mannonate + NAD(+)  (intracellular)
   Genes: TM1040_3866

6. D-mannonate hydro-lyase (MNXR3617_i), EC 4.2.1.8
   H2O + 2-dehydro-3-deoxy-D-gluconate <=> D-mannonate  (intracellular)
   Genes: TM1040_3873 or MetaCyc_GHCT_3954_MONOMER

7. UDP-glucose:NAD+ 6-oxidoreductase (MNXR24865_i), EC 1.1.1.22
   H2O + UDP-D-glucose(2-) + 2 NAD(+) <=> 3 H(+) + 2 NADH(2-) + UDP-alpha-D-glucuronate(3-)  (intracellular)
   Genes: TM1040_3775 or MetaCyc_GHCT_3677_MONOMER or MetaCyc_GHCT_3855_MONOMER

8. ATP:D-xylulose 5-phosphotransferase (MNXR35620_i), EC 2.7.1.17
   H(+) + D-xylulose 5-phosphate(2-) + ADP <=> ATP + D-Xylulose  (intracellular)
   Genes: TM1040_0028

9. D-xylose aldose-ketose-isomerase (MNXR32596_i), EC 5.3.1.5
   D-xylose <=> D-Xylulose  (intracellular)
   Genes: TM1040_0029

10. ATP:L-xylulose 5-phosphotransferase (MNXR35658_i), EC 2.7.1.53
   H(+) + L-xylulose 5-phosphate(2-) + ADP <=> ATP + L-Xylulose  (intracellular)
   Genes: TM1040_1194

11. UTP:alpha-D-glucose-1-phosphate uridylyltransferase (MNXR37123_i), EC 2.7.7.9
   H(+) + diphosphate(3-) + UDP-D-glucose(2-) <=> H(+) + UTP (3-) + alpha-D-glucose 1-phosphate(2-)  (intracellular)
   Genes: TM1040_0015 or MetaCyc_GHCT_15_MONOMER

12. D-Galacturonate aldose-ketose-isomerase (MNXR55612_i), EC 5.3.1.12
   D-Tagaturonate <=> alpha-D-galacturonate  (intracellular)
   Genes: TM1040_3865

13. 2,5-dioxopentanoate:NADP+ 5-oxidoreductase (MNXR5727_i), EC 1.2.1.-, 1.2.1.26, 1.2.1.3
   H2O + NADP(+) + 2,5-dioxopentanoate <=> 2 H(+) + 2-oxoglutarate + NADPH  (intracellular)
   Genes: TM1040_0074 or TM1040_0096 or TM1040_2655 or TM1040_3321 or TM1040_3381 or TM1040_3621

14. D-altronate hydro-lyase (2-dehydro-3-deoxy-D-gluconate-forming) (MNXR686_i), EC 4.2.1.7
   H2O + 2-dehydro-3-deoxy-D-gluconate <=> D-altronate  (intracellular)